Lipoprotein biosynthesis (signal peptide cleavage) in Agromyces bracchium

Class: Protein modification. Proteins placed by automatic annotation (unreviewed entries).

Other members. Genes: lspA (GJ743_07955, A0A6I3M0U9)
